One subsystem of Komagataella_pastoris (Yeast-Species-GEMs, models), a genome-scale metabolic model of Komagataella pastoris: 53 reactions and 31 genes.

- (2S)-2-isopropyl-3-oxosuccinate + H+ => 4-methyl-2-oxopentanoate + CO2 in the mitochondrion. 2-oxo-4-methyl-3-carboxypentanoate decarboxylation (EC 2.6.1.42), encoded by PAS_chr4_0249.
- 2-oxoglutarate + L-leucine <=> 4-methyl-2-oxopentanoate + L-glutamate in the mitochondrion. leucine transaminase (EC 2.6.1.42), encoded by PAS_chr4_0249.
- 2-acetamido-5-oxopentanoate + L-glutamate => 2-oxoglutarate + N(2)-acetyl-L-ornithine in the mitochondrion. acteylornithine transaminase (EC 2.6.1.11), encoded by PAS_chr4_0645.
- 2-oxoglutarate + L-isoleucine <=> (S)-3-methyl-2-oxopentanoate + L-glutamate in the mitochondrion. isoleucine transaminase (EC 2.6.1.42), encoded by PAS_chr4_0249.
- L-glutamate + oxaloacetate => 2-oxoglutarate + L-aspartate in the mitochondrion. aspartate transaminase (EC 2.6.1.1), encoded by PAS_chr1-1_0200.
- 2-oxoglutarate + L-alanine <=> L-glutamate + pyruvate in the mitochondrion. L-alanine transaminase (EC 2.6.1.2), encoded by PAS_chr3_0482.
- acetyl-CoA + L-glutamate <=> CoA + H+ + N-acetyl-L-glutamate in the mitochondrion. N-acteylglutamate synthase (EC 2.3.1.1, 2.3.1.35), encoded by PAS_chr1-4_0215 or PAS_chr3_1159.
- ATP + N-acetyl-L-glutamate => ADP + N-acetyl-L-gamma-glutamyl phosphate in the mitochondrion. acetylglutamate kinase (EC 1.2.1.38, 2.7.2.8), encoded by PAS_chr2-1_0168.
- H+ + N-acetyl-L-gamma-glutamyl phosphate + NADPH => 2-acetamido-5-oxopentanoate + NADP(+) + phosphate in the mitochondrion. N-acetyl-g-glutamyl-phosphate reductase (EC 1.2.1.38, 2.7.2.8), encoded by PAS_chr2-1_0168.
- isocitrate + NADP(+) => 2-oxoglutarate + CO2 + NADPH in the mitochondrion. isocitrate dehydrogenase (EC 1.1.1.42), encoded by PAS_chr1-1_0233 or PAS_chr2-1_0580.
- 2-oxoglutarate + erythro-4-hydroxy-L-glutamic acid => 4-hydroxy-2-oxoglutarate + L-glutamate in the mitochondrion. L-erythro-4-hydroxyglutamate:2-oxoglutarate aminotransferase (EC 2.6.1.1), encoded by PAS_chr1-1_0200.
- L-glutamate + N(2)-acetyl-L-ornithine => N-acetyl-L-glutamate + ornithine in the mitochondrion. ornithine transacetylase (EC 2.3.1.1, 2.3.1.35), encoded by PAS_chr3_1159.
- 2-oxoglutarate + L-valine <=> 3-methyl-2-oxobutanoate + L-glutamate in the mitochondrion. valine transaminase, mitochondiral (EC 2.6.1.42), encoded by PAS_chr4_0249.
- 3-methyl-2-oxobutanoate + acetyl-CoA + H2O => 2-isopropylmalate + CoA + H+ in the mitochondrion. 2-isopropylmalate synthase (EC 2.3.3.13), encoded by PAS_chr2-1_0834.
- 2-oxoglutarate + acetyl-CoA + H2O => CoA + H+ + homocitrate in the mitochondrion. homocitrate synthase (EC 2.3.3.14), encoded by PAS_chr1-4_0423 or PAS_chr1-4_0421.
- homocitrate <=> but-1-ene-1,2,4-tricarboxylic acid + H2O in the mitochondrion. 2-methylcitrate dehydratase (EC 4.2.1.36), encoded by PAS_chr4_0795.
- but-1-ene-1,2,4-tricarboxylic acid + H2O <=> homoisocitrate in the mitochondrion. homoacontinate hydratase (EC 4.2.1.36), encoded by PAS_chr4_0795 or PAS_chr1-3_0104 or PAS_chr3_0659.
- homoisocitrate + NAD => 2-oxoadipic acid + CO2 + H+ + NADH in the mitochondrion. homoisocitrate dehydrogenase (EC 1.1.1.87), encoded by PAS_chr2-2_0168.
- 2-oxobutanoate + H+ + pyruvate => (S)-2-acetyl-2-hydroxybutanoate + CO2 in the mitochondrion. 2-aceto-2-hydroxybutanoate synthase (EC 2.2.1.6), encoded by (PAS_chr2-1_0864 and PAS_chr4_0228) or PAS_chr4_0228.
- (S)-2-acetyl-2-hydroxybutanoate + H+ + NADPH => (2R,3R)-2,3-dihydroxy-3-methylpentanoate + NADP(+) in the mitochondrion. ketol-acid reductoisomerase (2-aceto-2-hydroxybutanoate) (EC 1.1.1.86), encoded by PAS_chr1-1_0432.
- (2R,3R)-2,3-dihydroxy-3-methylpentanoate => (S)-3-methyl-2-oxopentanoate + H2O in the mitochondrion. dihydroxy-acid dehydratase (2,3-dihydroxy-3-methylpentanoate) (EC 4.2.1.9), encoded by PAS_chr1-4_0458.
- H+ + 2 pyruvate => 2-acetyllactic acid + CO2 in the mitochondrion. acetolactate synthase (EC 2.2.1.6), encoded by (PAS_chr2-1_0864 and PAS_chr4_0228) or PAS_chr4_0228.
- 2-acetyllactic acid + H+ + NADPH => (R)-2,3-dihydroxy-3-methylbutanoate + NADP(+) in the mitochondrion. acetohydroxy acid isomeroreductase (EC 1.1.1.86), encoded by PAS_chr1-1_0432.
- (R)-2,3-dihydroxy-3-methylbutanoate => 3-methyl-2-oxobutanoate + H2O in the mitochondrion. dihydroxy-acid dehydratase (2,3-dihydroxy-3-methylbutanoate) (EC 4.2.1.9), encoded by PAS_chr1-4_0458.
- (2R,3S)-3-isopropylmalate <=> 2-isopropylmaleic acid + H2O in the cytoplasm. 3-isopropylmalate dehydratase (EC 4.2.1.33), encoded by PAS_chr2-1_0368.
- 2-isopropylmaleic acid + H2O <=> 2-isopropylmalate in the cytoplasm. 2-isopropylmalate hydratase (EC 4.2.1.33), encoded by PAS_chr2-1_0368.
- (2R,3S)-3-isopropylmalate + NAD => (2S)-2-isopropyl-3-oxosuccinate + H+ + NADH in the cytoplasm. 3-isopropylmalate dehydrogenase (EC 1.1.1.85), encoded by PAS_chr3_0039.
- (2S)-2-isopropyl-3-oxosuccinate + H+ => 4-methyl-2-oxopentanoate + CO2 in the cytoplasm. 2-oxo-4-methyl-3-carboxypentanoate decarboxylation (EC 2.6.1.42), encoded by PAS_chr4_0249.
- 2-oxoglutarate + L-leucine <=> 4-methyl-2-oxopentanoate + L-glutamate in the cytoplasm. leucine transaminase (EC 2.6.1.42), encoded by PAS_chr4_0249.
- 2-oxoadipic acid + L-glutamate <=> 2-oxoglutarate + L-2-aminoadipate in the cytoplasm. 2-aminoadipate transaminase (EC 2.6.1.39, 2.6.1.57, 2.6.1.7), encoded by PAS_chr1-4_0579 or PAS_chr1-4_0608 or PAS_chr3_1132.
- 2-oxoglutarate + L-aspartate <=> L-glutamate + oxaloacetate in the cytoplasm. aspartate transaminase (EC 2.6.1.1), encoded by PAS_chr4_0974 or PAS_chr1-1_0200.
- 2-oxoglutarate + L-isoleucine <=> (S)-3-methyl-2-oxopentanoate + L-glutamate in the cytoplasm. isoleucine transaminase (EC 2.6.1.42), encoded by PAS_chr4_0249.
- 2-oxoglutarate + L-phenylalanine <=> keto-phenylpyruvate + L-glutamate in the cytoplasm. phenylalanine transaminase (EC 2.6.1.39, 2.6.1.57), encoded by PAS_chr1-4_0608.
- 3-(4-hydroxyphenyl)pyruvate + L-glutamate <=> 2-oxoglutarate + L-tyrosine in the cytoplasm. tyrosine transaminase (EC 2.6.1.39, 2.6.1.57), encoded by PAS_chr1-4_0608.
- 2-oxoglutarate + erythro-4-hydroxy-L-glutamic acid => 4-hydroxy-2-oxoglutarate + L-glutamate in the cytoplasm. L-erythro-4-hydroxyglutamate:2-oxoglutarate aminotransferase (EC 2.6.1.1), encoded by PAS_chr4_0974.
- 2-oxoglutarate + L-valine <=> 3-methyl-2-oxobutanoate + L-glutamate in the cytoplasm. valine transaminase (EC 2.6.1.42), encoded by PAS_chr4_0249.
- 3-methyl-2-oxobutanoate + acetyl-CoA + H2O => 2-isopropylmalate + CoA + H+ in the cytoplasm. 2-isopropylmalate synthase (EC 2.3.3.13), encoded by PAS_chr2-1_0834.
- 2-oxoglutarate + L-tryptophan => indole-3-pyruvate + L-glutamate in the cytoplasm. tryptophan transaminase (EC 2.6.1.39, 2.6.1.57), encoded by PAS_chr1-4_0608.
- ATP + L-aspartate => 4-phospho-L-aspartate + ADP in the cytoplasm. aspartate kinase (EC 2.7.2.4), encoded by PAS_chr4_0150.
- 4-phospho-L-aspartate + H+ + NADPH => L-aspartate 4-semialdehyde + NADP(+) + phosphate in the cytoplasm. aspartate-semialdehyde dehydrogenase (EC 1.2.1.11), encoded by PAS_chr3_0471.
- isocitrate + NADP(+) => 2-oxoglutarate + CO2 + NADPH in the cytoplasm. isocitrate dehydrogenase (NADP) (EC 1.1.1.42), encoded by PAS_chr1-1_0233 or PAS_chr2-1_0580.
- acetyl-CoA + H2O + oxaloacetate => citrate + CoA + H+ in the mitochondrion. citrate synthase (EC 2.3.3.1), encoded by PAS_chr1-1_0475.
- citrate <=> cis-aconitate + H2O in the mitochondrion. citrate to cis-aconitate(3-) (EC 4.2.1.3), encoded by PAS_chr1-3_0104 or PAS_chr3_0659.
- cis-aconitate + H2O <=> isocitrate in the mitochondrion. cis-aconitate(3-) to isocitrate (EC 4.2.1.3), encoded by PAS_chr1-3_0104 or PAS_chr3_0659.
- isocitrate + NAD => 2-oxoglutarate + CO2 + NADH in the mitochondrion. isocitrate dehydrogenase (NAD+) (EC 1.1.1.41), encoded by PAS_chr4_0581 and PAS_chr2-1_0120.
- citrate <=> cis-aconitate + H2O in the cytoplasm. citrate to cis-aconitate(3-), cytoplasmic (EC 4.2.1.3), encoded by PAS_chr1-3_0104 or PAS_chr3_0659.
- cis-aconitate + H2O <=> isocitrate in the cytoplasm. cis-aconitate(3-) to isocitrate (EC 4.2.1.3), encoded by PAS_chr1-3_0104 or PAS_chr3_0659.
- 2-oxoglutarate + acetyl-CoA + H2O => CoA + H+ + homocitrate in the nucleus. homocitrate synthase (EC 2.3.3.14), encoded by PAS_chr1-4_0423 or PAS_chr1-4_0421.
- isocitrate + NADP(+) => 2-oxoglutarate + CO2 + NADPH in the peroxisome. isocitrate dehydrogenase (NADP+), peroxisomal (EC 1.1.1.42), encoded by PAS_chr1-1_0233 or PAS_chr2-1_0580.
- 2-oxoglutarate + L-aspartate <=> L-glutamate + oxaloacetate in the peroxisome. aspartate transaminase (EC 2.6.1.1), encoded by PAS_chr4_0974.
- 3-(4-hydroxyphenyl)pyruvate + L-glutamate => 2-oxoglutarate + L-tyrosine in the peroxisome. tyrosine transaminase (EC 2.6.1.1), encoded by PAS_chr4_0974.
- 2-oxoglutarate + erythro-4-hydroxy-L-glutamic acid => 4-hydroxy-2-oxoglutarate + L-glutamate in the peroxisome. L-erythro-4-hydroxyglutamate:2-oxoglutarate aminotransferase (EC 2.6.1.1), encoded by PAS_chr4_0974.
- acetyl-CoA + H2O + oxaloacetate => citrate + CoA + H+ in the peroxisome. citrate synthase, peroxisomal (EC 2.3.3.16), encoded by PAS_chr1-1_0475.

Subsystem: 2-Oxocarboxylic acid metabolism